# ABC transporters - Myotis brandtii (Brandt's bat)
KEGG pathway myb02010
Organism: Myotis brandtii (Brandt's bat) (Eukaryotes > Animals > Mammals > Chiroptera)
The steps and any description are KEGG's general ones. This genome's genes are matched to them by orthology.
Class: Environmental Information Processing > Membrane transport

Genes
* CFTR (102257625): cystic fibrosis transmembrane conductance regulator [K05031; EC 5.6.1.6]
* ABCC8 (102251988): ATP binding cassette subfamily C member 8 [K05032]
* ABCC9 (102250122): ATP binding cassette subfamily C member 9 [K05033]
* ABCA1 (102244473): ATP binding cassette subfamily A member 1 [K05641]
* 102242210: ATP-binding cassette sub-family A member 3 [K05643]
* ABCA3 (102259602): ATP binding cassette subfamily A member 3 [K05643]
* ABCA4 (102255092): ATP binding cassette subfamily A member 4 [K05644]
* ABCA7 (102263716): ATP binding cassette subfamily A member 7 [K05645]
* ABCA12 (102244290): ATP binding cassette subfamily A member 12 [K05646]
* ABCA13 (102255255): ATP binding cassette subfamily A member 13 [K05647]
* ABCA5 (102247616): ATP binding cassette subfamily A member 5 [K05648]
* ABCA6 (102247905): ATP binding cassette subfamily A member 6 [K05649]
* 102238843: ATP-binding cassette sub-family A member 8 [K05650]
* 102264195: ATP-binding cassette sub-family A member 8 [K05650]
* ABCA9 (102249596): ATP binding cassette subfamily A member 9 [K05651]
* TAP1 (102252020): transporter 1, ATP binding cassette subfamily B member [K05653; EC 7.4.2.14]
* TAP2 (102251714): transporter 2, ATP binding cassette subfamily B member [K05654; EC 7.4.2.14]
* ABCB8 (102255842): ATP binding cassette subfamily B member 8 [K05655]
* ABCB9 (102241576): ATP binding cassette subfamily B member 9 [K05656]
* ABCB10 (102239324): ATP binding cassette subfamily B member 10 [K05657]
* ABCB1 (102245646): ATP binding cassette subfamily B member 1 [K05658; EC 7.6.2.2]
* ABCB4 (102246156): phosphatidylcholine translocator ABCB4 [K05659; EC 7.6.2.2]
* ABCB5 (102246349): ATP binding cassette subfamily B member 5 [K05660]
* ABCB6 (102258305): ATP binding cassette subfamily B member 6 (Langereis blood group) [K05661]
* ABCB7 (102241582): ATP binding cassette subfamily B member 7 [K05662]
* ABCB11 (102248861): ATP binding cassette subfamily B member 11 [K05664]
* ABCC1 (102239517): ATP binding cassette subfamily C member 1 [K05665; EC 7.6.2.3]
* ABCC2 (102260793): ATP binding cassette subfamily C member 2 [K05666]
* ABCC3 (102248432): ATP binding cassette subfamily C member 3 [K05667]
* ABCC5 (102263728): ATP binding cassette subfamily C member 5 [K05668]
* ABCC6 (102239841): ATP binding cassette subfamily C member 6 [K05669]
* ABCC11 (102255954): ATP binding cassette subfamily C member 11 [K05671]
* ABCC12 (102256256): ATP binding cassette subfamily C member 12 [K05672]
* ABCC4 (102262345): ATP binding cassette subfamily C member 4 [K05673]
* ABCC10 (102243026): ATP binding cassette subfamily C member 10 [K05674]
* ABCD1 (102264228): ATP binding cassette subfamily D member 1 [K05675; EC 7.6.2.4]
* ABCD2 (102255756): ATP binding cassette subfamily D member 2 [K05676; EC 7.6.2.4]
* ABCD3 (102260810): ATP binding cassette subfamily D member 3 [K05677; EC 7.6.2.4]
* ABCD4 (102250705): ATP binding cassette subfamily D member 4 [K05678; EC 7.6.2.8]
* ABCG1 (102246428): ATP binding cassette subfamily G member 1 [K05679]
* ABCG4 (102243783): ATP binding cassette subfamily G member 4 [K05680]
* 102241811: ATP-binding cassette sub-family G member 2 [K05681]
* ABCG2 (102245195): ATP-binding cassette sub-family G member 2 [K05681]
* ABCG5 (102259981): ATP binding cassette subfamily G member 5 [K05683]
* ABCG8 (102259291): ATP binding cassette subfamily G member 8 [K05684]
